One subsystem of Paraburkholderia_fungorum_MAG_06_testmultiplegenomes (TheMEMOLab/SalmonMicrobialGenomeAtlas_SMGA), a genome-scale metabolic model of Paraburkholderia fungorum: 14 reactions and 11 genes.
The model file names no subsystems; reactions are grouped by the subsystem or pathway that their identifiers have in BiGG, VMH, KEGG or MetaCyc, so a group may be only a fragment of its pathway.

1. L tyrosine 2 oxoglutarate aminotransferase, EC 2.6.1.1, 2.6.1.5, 2.6.1.57
   2-Oxoglutarate + L-Tyrosine <-> L-Glutamate + 3-(4-Hydroxyphenyl)pyruvate  (cytosol)
   Genes: Paraburkholderia_fungorum_MAG_06__testmultiplegenomes.RAST.CDS.632 or (Paraburkholderia_fungorum_MAG_06__testmultiplegenomes.RAST.CDS.2357 and (Paraburkholderia_fungorum_MAG_06__testmultiplegenomes.RAST.CDS.1191 or Paraburkholderia_fungorum_MAG_06__testmultiplegenomes.RAST.CDS.832))

2. 4 Hydroxyphenylpyruvate oxygen oxidoreductase hydroxylating decarboxylating, EC 1.13.11.27
   O2 + 3-(4-Hydroxyphenyl)pyruvate -> CO2 + Homogentisate  (cytosol)
   Genes: Paraburkholderia_fungorum_MAG_06__testmultiplegenomes.RAST.CDS.202 or Paraburkholderia_fungorum_MAG_06__testmultiplegenomes.RAST.CDS.455

3. chorismate hydroxymutase, EC 5.4.4.2, 5.4.99.6
   Chorismate -> Isochorismate  (cytosol)
   Genes: unknown gene

4. 1R 6R 6 hydroxy 2 succinylcyclohexa 2 4 diene 1 carboxylate hydrolyase 2 succinylbenzoate forming, EC 4.2.1.113
   2-Succinyl-6-hydroxy-2,4-cyclohexadiene-1-carboxylate -> H2O + O-Succinylbenzoate  (cytosol)
   Genes: unknown gene

5. O Succinylbenzoate CoA ligase AMP forming, EC 6.2.1.26
   ATP + Coenzyme A + O-Succinylbenzoate -> H+ + Diphosphate + AMP + O-Succinylbenzoyl-CoA  (cytosol)
   Genes: unknown gene

6. all trans octaprenyl diphosphate 4 hydroxybenzoate 3 octaprenyltransferase, EC 2.5.1.-, 2.5.1.39
   4-Hydroxybenzoate + All-trans-Octaprenyl diphosphate -> H+ + Diphosphate + 3-Octaprenyl-4-hydroxybenzoate  (cytosol)
   Genes: Paraburkholderia_fungorum_MAG_06__testmultiplegenomes.RAST.CDS.1017

7. 3 octaprenyl 4 hydroxybenzoate carboxy lyase, EC 4.1.1.-
   H+ + 3-Octaprenyl-4-hydroxybenzoate -> CO2 + 2-Octaprenylphenol  (cytosol)
   Genes: Paraburkholderia_fungorum_MAG_06__testmultiplegenomes.RAST.CDS.1850

8. R04987, EC 1.14.13.-
   H+ + O2 + Nicotinamide adenine dinucleotide phosphate - reduced + 2-Octaprenylphenol -> H2O + Nicotinamide adenine dinucleotide phosphate + 2-Octaprenyl-6-hydroxyphenol  (cytosol)
   Genes: Paraburkholderia_fungorum_MAG_06__testmultiplegenomes.RAST.CDS.1243

9. S adenosyl L methionine 3 all trans octaprenylbenzene 1 2 diol 2 O methyltransferase, EC 2.1.1.222
   S-Adenosyl-L-methionine + 2-Octaprenyl-6-hydroxyphenol <-> H+ + S-Adenosyl-L-homocysteine + 2-Octaprenyl-6-methoxyphenol  (cytosol)
   Genes: Paraburkholderia_fungorum_MAG_06__testmultiplegenomes.RAST.CDS.2350 or Paraburkholderia_fungorum_MAG_06__testmultiplegenomes.RAST.CDS.2350

10. R04989, EC 1.14.13.-
   O2 + Nicotinamide adenine dinucleotide phosphate - reduced + 2-Octaprenyl-6-methoxyphenol -> H2O + H+ + Nicotinamide adenine dinucleotide phosphate + 2-Octaprenyl-6-methoxy-1,4-benzoquinone  (cytosol)
   Genes: Paraburkholderia_fungorum_MAG_06__testmultiplegenomes.RAST.CDS.1417

11. R_rxn03397, EC 2.1.1.201
   S-Adenosyl-L-methionine + 2-Octaprenyl-6-methoxy-1,4-benzoquinone -> H+ + S-Adenosyl-L-homocysteine + 2-Octaprenyl-3-methyl-6-methoxy-1,4-benzoquinone  (cytosol)
   Genes: unknown gene

12. 2 Octaprenyl 3 methyl 6 methoxy 1 4 benzoquinone NADPH2 oxygen oxidoreductase, EC 1.14.13.-
   H+ + O2 + Nicotinamide adenine dinucleotide phosphate - reduced + 2-Octaprenyl-3-methyl-6-methoxy-1,4-benzoquinone -> H2O + Nicotinamide adenine dinucleotide phosphate + ocmhmxbq  (cytosol)
   Genes: unknown gene

13. R05614, EC 2.1.1.64
   S-Adenosyl-L-methionine + ocmhmxbq <-> H+ + S-Adenosyl-L-homocysteine + Ubiquinone-8  (cytosol)
   Genes: Paraburkholderia_fungorum_MAG_06__testmultiplegenomes.RAST.CDS.2350 or Paraburkholderia_fungorum_MAG_06__testmultiplegenomes.RAST.CDS.2350

14. solanesyl diphosphate 4 hydroxybenzoate nonaprenyltransferase, EC 2.5.1.39
   4-Hydroxybenzoate + atnodp -> H+ + Diphosphate + nprnlhb  (cytosol)
   Genes: Paraburkholderia_fungorum_MAG_06__testmultiplegenomes.RAST.CDS.1017

Genes: Paraburkholderia_fungorum_MAG_06__testmultiplegenomes.RAST.CDS.632, Paraburkholderia_fungorum_MAG_06__testmultiplegenomes.RAST.CDS.2357, Paraburkholderia_fungorum_MAG_06__testmultiplegenomes.RAST.CDS.1191, Paraburkholderia_fungorum_MAG_06__testmultiplegenomes.RAST.CDS.832, Paraburkholderia_fungorum_MAG_06__testmultiplegenomes.RAST.CDS.202, Paraburkholderia_fungorum_MAG_06__testmultiplegenomes.RAST.CDS.455, Paraburkholderia_fungorum_MAG_06__testmultiplegenomes.RAST.CDS.1850, Paraburkholderia_fungorum_MAG_06__testmultiplegenomes.RAST.CDS.1243, Paraburkholderia_fungorum_MAG_06__testmultiplegenomes.RAST.CDS.2350, Paraburkholderia_fungorum_MAG_06__testmultiplegenomes.RAST.CDS.1417, Paraburkholderia_fungorum_MAG_06__testmultiplegenomes.RAST.CDS.1017

Subsystem: Ubiquinone and other terpenoid-quinone biosynthesis